MapMan bin: Phytohormone action > cytokinin > transport
Species: Zea mays
Database: MapMan bin assignment (MapMan store resource 537)
Identifier: 11.4.4
Parent bin: Phytohormone action > cytokinin
Child terms with annotated genes: Phytohormone action > cytokinin > transport > cytokinin transporter (ABCG14) (1)

Phytohormone action > cytokinin > transport > cytokinin transporter (ABCG14) (1):
LOC100501068
